# Photosynthesis > photophosphorylation > chlororespiration > NADH dehydrogenase-like (NDH) complex > lumen subcomplex L

Organism: Actinidia chinensis
Source: MapMan bin assignment (PLAZA 5.0)

Photosynthesis > photophosphorylation > chlororespiration > NADH dehydrogenase-like (NDH) complex > lumen subcomplex L > component PnsL1 (2):
- Actinidia34349
- Actinidia34334

Photosynthesis > photophosphorylation > chlororespiration > NADH dehydrogenase-like (NDH) complex > lumen subcomplex L > component PnsL2/PQL1 (1):
Actinidia31910

Photosynthesis > photophosphorylation > chlororespiration > NADH dehydrogenase-like (NDH) complex > lumen subcomplex L > component PnsL3/PQL2 (1):
Actinidia10703

Photosynthesis > photophosphorylation > chlororespiration > NADH dehydrogenase-like (NDH) complex > lumen subcomplex L > component PnsL4 (1):
Actinidia10887

Photosynthesis > photophosphorylation > chlororespiration > NADH dehydrogenase-like (NDH) complex > lumen subcomplex L > component PnsL5 (1):
Actinidia30622

Identifier: 1.1.8.1.4
Parent bin: Photosynthesis > photophosphorylation > chlororespiration > NADH dehydrogenase-like (NDH) complex
Child terms with annotated genes: Photosynthesis > photophosphorylation > chlororespiration > NADH dehydrogenase-like (NDH) complex > lumen subcomplex L > component PnsL1 (2); Photosynthesis > photophosphorylation > chlororespiration > NADH dehydrogenase-like (NDH) complex > lumen subcomplex L > component PnsL2/PQL1 (1); Photosynthesis > photophosphorylation > chlororespiration > NADH dehydrogenase-like (NDH) complex > lumen subcomplex L > component PnsL3/PQL2 (1); Photosynthesis > photophosphorylation > chlororespiration > NADH dehydrogenase-like (NDH) complex > lumen subcomplex L > component PnsL4 (1); Photosynthesis > photophosphorylation > chlororespiration > NADH dehydrogenase-like (NDH) complex > lumen subcomplex L > component PnsL5 (1)
